Protein lipoylation via exogenous pathway in Anhinga anhinga

Class: Protein modification. Proteins placed by automatic annotation (unreviewed entries).

Sub-pathway: protein N(6)-(lipoyl)lysine from lipoate
Step 2 of 2: lipoyl amidotransferase (EC 2.3.1.200). Genes: Lipt1 (ANHANH_R13671, A0A851PJN4)
  N(6)-[(R)-lipoyl]-L-lysyl-[glycine-cleavage complex H protein] + L-lysyl-[lipoyl-carrier protein] = L-lysyl-[glycine-cleavage complex H protein] + N(6)-[(R)-lipoyl]-L-lysyl-[lipoyl-carrier protein] [RHEA:16413]
  (R)-lipoyl-5'-AMP + L-lysyl-[lipoyl-carrier protein] = N(6)-[(R)-lipoyl]-L-lysyl-[lipoyl-carrier protein] + AMP + 2 H(+) [RHEA:20473]
